MapMan bin: Solute transport > carrier-mediated transport > CDF superfamily > CDF family
Species: Helianthus annuus
Database: MapMan bin assignment (PLAZA 5.0)
Identifier: 24.2.9.2
Parent bin: Solute transport > carrier-mediated transport > CDF superfamily
Child terms with annotated genes: Solute transport > carrier-mediated transport > CDF superfamily > CDF family > iron/zinc cation transporter (Fe/Zn-CDF) (1); Solute transport > carrier-mediated transport > CDF superfamily > CDF family > manganese cation transporter (Mn-CDF) (7); Solute transport > carrier-mediated transport > CDF superfamily > CDF family > zinc cation transporter (Zn-CDF) (7); Solute transport > carrier-mediated transport > CDF superfamily > CDF family > metal cation transporter (1)

Solute transport > carrier-mediated transport > CDF superfamily > CDF family > iron/zinc cation transporter (Fe/Zn-CDF) (1):
- HanXRQChr01g0001661

Solute transport > carrier-mediated transport > CDF superfamily > CDF family > manganese cation transporter (Mn-CDF) (7):
- HanXRQChr02g0056641
- HanXRQChr03g0078131
- HanXRQChr09g0247671
- HanXRQChr11g0321931
- HanXRQChr13g0404201
- HanXRQChr13g0408871
- HanXRQChr14g0438271

Solute transport > carrier-mediated transport > CDF superfamily > CDF family > zinc cation transporter (Zn-CDF) (7):
HanXRQChr10g0292171 HanXRQChr05g0132951 HanXRQChr13g0415721 HanXRQChr15g0474321 HanXRQChr05g0135331 HanXRQChr06g0166691 HanXRQChr17g0534091

Solute transport > carrier-mediated transport > CDF superfamily > CDF family > metal cation transporter (1):
HanXRQChr10g0311461
